Organism: Actinopolyspora alba. Proteins placed by automatic annotation (unreviewed entries).

Sub-pathway: S-adenosylmethioninamine from S-adenosyl-L-methionine
Step 1 of 1: adenosylmethionine decarboxylase (EC 4.1.1.50). Genes: speH (SAMN04487819_117107, A0A1I2BUC9)
  S-adenosyl-L-methionine + H(+) = S-adenosyl 3-(methylsulfanyl)propylamine + CO2 [RHEA:15981]

Pathway: S-adenosylmethioninamine biosynthesis (amine and polyamine biosynthesis) in Actinopolyspora alba.
